# Pyrimidine metabolism - Brooklawnia propionicigenes
KEGG pathway broo00240
Organism: Brooklawnia propionicigenes (Prokaryotes > Bacteria > Actinomycetota > Brooklawnia)
Projected from a reference pathway through KEGG orthologs, so not all of it need apply to this organism.
Class: Metabolism > Nucleotide metabolism

Pyrimidine ribonucleotide biosynthesis, UMP => UDP/UTP,CDP/CTP (module M00052, complete in this genome)
1) UMP <=> UDP. ATP + UMP <=> ADP + UDP (R00158, EC 2.7.4.22). Catalysed by uridylate kinase: pyrH (brsh051_04440).
2) UDP <=> UTP. ATP + UDP <=> ADP + UTP (R00156, EC 2.7.4.6). Catalysed by nucleoside-diphosphate kinase: ndk (brsh051_24590).
3) UTP => CTP. ATP + UTP + Ammonia <=> ADP + Orthophosphate + CTP (R00571, EC 6.3.4.2). Catalysed by CTP synthase: brsh051_07000. Alternatively: ATP + UTP + L-Glutamine + H2O <=> ADP + Orthophosphate + CTP + L-Glutamate (R00573, EC 6.3.4.2). Catalysed by CTP synthase: brsh051_07000.
4) CTP <=> CDP. ATP + CDP <=> ADP + CTP (R00570, EC 2.7.4.6). Catalysed by nucleoside-diphosphate kinase: ndk.

De novo pyrimidine biosynthesis, glutamine (+ PRPP) => UMP (module M00051, partly present)
1) L-Glutamine => Carbamoyl phosphate. 2 ATP + L-Glutamine + HCO3- + H2O <=> 2 ADP + Orthophosphate + L-Glutamate + Carbamoyl phosphate (R00575, EC 6.3.5.5). Catalysed by carbamoyl-phosphate synthase large subunit: carB (brsh051_28800); carbamoyl-phosphate synthase small subunit: carA (brsh051_28790).
2) Carbamoyl phosphate => N-Carbamoyl-L-aspartate. Carbamoyl phosphate + L-Aspartate <=> Orthophosphate + N-Carbamoyl-L-aspartate (R01397, EC 2.1.3.2). Catalysed by aspartate carbamoyltransferase catalytic subunit: brsh051_06810.
3) N-Carbamoyl-L-aspartate <=> (S)-Dihydroorotate. (S)-Dihydroorotate + H2O <=> N-Carbamoyl-L-aspartate (R01993, EC 3.5.2.3). Catalysed by dihydroorotase: brsh051_24100.
4) (S)-Dihydroorotate <=> Orotate. (S)-Dihydroorotate + Fumarate <=> Orotate + Succinate (R01867, EC 1.3.98.1). Catalysed by dihydroorotate dehydrogenase (fumarate): brsh051_11910, brsh051_22910. Alternatively: (S)-Dihydroorotate + Quinone <=> Orotate + Hydroquinone (R01868, EC 1.3.5.2). Catalysed by dihydroorotate dehydrogenase: brsh051_28810.
5) Orotate + 5-Phospho-alpha-D-ribose 1-diphosphate <=> Orotidine 5'-phosphate. Orotidine 5'-phosphate + Diphosphate <=> Orotate + 5-Phospho-alpha-D-ribose 1-diphosphate (R01870, EC 2.4.2.10). Catalysed by orotate phosphoribosyltransferase: pyrE (brsh051_11600).
6) Orotidine 5'-phosphate => UMP. Orotidine 5'-phosphate <=> UMP + CO2 (R00965, EC 4.1.1.23). Catalysed by orotidine-5'-phosphate decarboxylase: pyrF (brsh051_28820).

Pyrimidine deoxyribonucleotide biosynthesis, UDP => dTTP (module M00938, partly present)
1) UDP => dUDP. dUDP + Thioredoxin disulfide + H2O <=> Thioredoxin + UDP (R02018, EC 1.17.4.1). Catalysed by ribonucleoside-diphosphate reductase alpha chain: brsh051_26360.
2) dUDP <=> dUTP. ATP + dUDP <=> ADP + dUTP (R02331, EC 2.7.4.6). Catalysed by nucleoside-diphosphate kinase: ndk.
3) dUTP => dUMP. dUTP + H2O <=> dUMP + Diphosphate (R02100, EC 3.6.1.23). Catalysed by dUTP diphosphatase: dut (brsh051_02200).
4) dUMP => dTMP. dUMP + 5,10-Methylenetetrahydrofolate <=> Dihydrofolate + dTMP (R02101, EC 2.1.1.45). Catalysed by thymidylate synthase: brsh051_23430.
5) dTMP => dTDP. ATP + dTMP <=> ADP + dTDP (R02094, EC 2.7.4.9). Catalysed by dTMP kinase: brsh051_08840.
6) dTDP <=> dTTP. ATP + dTDP <=> ADP + dTTP (R02093, EC 2.7.4.6). Catalysed by nucleoside-diphosphate kinase: ndk.

Pyrimidine degradation, uracil => beta-alanine, thymine => 3-aminoisobutanoate (module M00046, partly present)
1) Uracil <=> 5,6-Dihydrouracil. Reaction R00978 or R00977. No gene is listed for this step.
2) 5,6-Dihydrouracil <=> 3-Ureidopropionate. 5,6-Dihydrouracil + H2O <=> 3-Ureidopropionate (R02269, EC 3.5.2.2). Catalysed by dihydropyrimidinase: hydA (brsh051_13280).
3) 3-Ureidopropionate => beta-Alanine. 3-Ureidopropionate + H2O <=> beta-Alanine + CO2 + Ammonia (R00905, EC 3.5.1.6). Catalysed by beta-ureidopropionase / N-carbamoyl-L-amino-acid hydrolase: brsh051_13250.
4) New starting compound: Thymine <=> (R)-5,6-Dihydrothymine. Reaction R01415 or R11026. No gene is listed for this step.
5) (R)-5,6-Dihydrothymine <=> (R)-3-Ureidoisobutyrate. (R)-5,6-Dihydrothymine + H2O <=> (R)-3-Ureidoisobutyrate (R03055, EC 3.5.2.2). Catalysed by dihydropyrimidinase: hydA.
6) (R)-3-Ureidoisobutyrate => (R)-3-Amino-2-methylpropanoate. (R)-3-Ureidoisobutyrate + H2O <=> (R)-3-Amino-2-methylpropanoate + CO2 + Ammonia (R04666, EC 3.5.1.6). Catalysed by beta-ureidopropionase / N-carbamoyl-L-amino-acid hydrolase: brsh051_13250.

Deoxyribonucleotide biosynthesis, ADP/GDP/CDP/UDP => dATP/dGTP/dCTP/dUTP (module M00053, partly present)
1) ADP => dADP. dADP + Thioredoxin disulfide + H2O <=> Thioredoxin + ADP (R02017, EC 1.17.4.1). Catalysed by ribonucleoside-diphosphate reductase alpha chain: brsh051_26360.
2) dADP => dATP. ATP + dADP <=> ADP + dATP (R01137, EC 2.7.4.6). Catalysed by nucleoside-diphosphate kinase: ndk.
3) New starting compound: GDP => dGDP. dGDP + Thioredoxin disulfide + H2O <=> GDP + Thioredoxin (R02019, EC 1.17.4.1). Catalysed by ribonucleoside-diphosphate reductase alpha chain: brsh051_26360.
4) dGDP => dGTP. ATP + dGDP <=> ADP + dGTP (R01857, EC 2.7.4.6). Catalysed by nucleoside-diphosphate kinase: ndk.
5) New starting compound: CDP => dCDP. dCDP + Thioredoxin disulfide + H2O <=> Thioredoxin + CDP (R02024, EC 1.17.4.1). Catalysed by ribonucleoside-diphosphate reductase alpha chain: brsh051_26360.
6) dCDP <=> dCTP. ATP + dCDP <=> ADP + dCTP (R02326, EC 2.7.4.6). Catalysed by nucleoside-diphosphate kinase: ndk.
7) New starting compound: UDP => dUDP. Reaction R02018 (brsh051_26360), as in step 1 of module M00938.
8) dUDP <=> dUTP. Reaction R02331 (ndk), as in step 2 of module M00938.

Further reactions
* Uracil => UMP. UMP + Diphosphate <=> Uracil + 5-Phospho-alpha-D-ribose 1-diphosphate (R00966, EC 2.4.2.9). Catalysed by uracil phosphoribosyltransferase: upp (brsh051_14750).
* UMP => Uridine. UMP + H2O <=> Uridine + Orthophosphate (R00963, EC 3.1.3.5, 3.1.3.-). Catalysed by 5'-nucleotidase: brsh051_01480, brsh051_25650; pyrimidine 5'-nucleotidase: brsh051_14570.
* Uracil <=> Pseudouridine 5'-phosphate. Uracil + D-Ribose 5-phosphate <=> Pseudouridine 5'-phosphate + H2O (R01055, EC 4.2.1.70). Catalysed by pseudouridylate synthase: brsh051_21550.
* dUMP => dUDP. ATP + dUMP <=> ADP + dUDP (R02098, EC 2.7.4.9). Catalysed by dTMP kinase: brsh051_08840.
* dUMP => Deoxyuridine. dUMP + H2O <=> Deoxyuridine + Orthophosphate (R02102, EC 3.1.3.5, 3.1.3.-). Catalysed by 5'-nucleotidase: brsh051_01480, brsh051_25650; pyrimidine 5'-nucleotidase: brsh051_14570.
* Deoxyuridine <=> Uracil. Deoxyuridine + Orthophosphate <=> Uracil + 2-Deoxy-D-ribose 1-phosphate (R02484, EC 2.4.2.4). Catalysed by thymidine phosphorylase: brsh051_26020.
* dTMP => Thymidine. dTMP + H2O <=> Thymidine + Orthophosphate (R01569, EC 3.1.3.5, 3.1.3.-). Catalysed by 5'-nucleotidase: brsh051_01480, brsh051_25650; pyrimidine 5'-nucleotidase: brsh051_14570.
* Thymidine <=> Thymine + 2-Deoxy-D-ribose 1-phosphate. Thymidine + Orthophosphate <=> Thymine + 2-Deoxy-D-ribose 1-phosphate (R01570, EC 2.4.2.4). Catalysed by thymidine phosphorylase: brsh051_26020.
* dTTP => dTMP. dTTP + H2O <=> dTMP + Diphosphate (R11323, EC 3.6.1.-). Catalysed by nucleoside triphosphate pyrophosphatase: brsh051_22990.
* UTP => UMP. UTP + H2O <=> UMP + Diphosphate (R00662, EC 3.6.1.-). Catalysed by nucleoside triphosphate pyrophosphatase: brsh051_22990.
* CTP => CMP. CTP + H2O <=> CMP + Diphosphate (R00515, EC 3.6.1.-). Catalysed by nucleoside triphosphate pyrophosphatase: brsh051_22990.
* CMP => Cytidine. CMP + H2O <=> Cytidine + Orthophosphate (R00511, EC 3.1.3.5, 3.1.3.-). Catalysed by 5'-nucleotidase: brsh051_01480, brsh051_25650; pyrimidine 5'-nucleotidase: brsh051_14570.
* CMP <=> CDP. ATP + CMP <=> ADP + CDP (R00512, EC 2.7.4.25). Catalysed by CMP/dCMP kinase: brsh051_29110.
* dCMP => Deoxycytidine. dCMP + H2O <=> Deoxycytidine + Orthophosphate (R01664, EC 3.1.3.5, 3.1.3.-). Catalysed by 5'-nucleotidase: brsh051_01480, brsh051_25650; pyrimidine 5'-nucleotidase: brsh051_14570.
* dCMP <=> dCDP. ATP + dCMP <=> ADP + dCDP (R01665, EC 2.7.4.25). Catalysed by CMP/dCMP kinase: brsh051_29110.
* 2'-Deoxy-5-hydroxymethylcytidine-5'-diphosphate => 2'-Deoxy-5-hydroxymethylcytidine-5'-triphosphate. 2'-Deoxy-5-hydroxymethylcytidine-5'-diphosphate + ATP <=> 2'-Deoxy-5-hydroxymethylcytidine-5'-triphosphate + ADP (R00139, EC 2.7.4.6). Catalysed by nucleoside-diphosphate kinase: ndk.
* Deoxycytidine => Deoxyuridine. Deoxycytidine + H2O <=> Deoxyuridine + Ammonia (R02485, EC 3.5.4.5). Catalysed by cytidine deaminase: brsh051_22700.
* dCTP => dUTP. dCTP + H2O <=> dUTP + Ammonia (R02325, EC 3.5.4.13). Catalysed by dCTP deaminase: dcd (brsh051_16590).
* Cytidine => Uridine. Cytidine + H2O <=> Uridine + Ammonia (R01878, EC 3.5.4.5). Catalysed by cytidine deaminase: brsh051_22700.

Modules complete in this genome
* Pyrimidine ribonucleotide biosynthesis, UMP => UDP/UTP,CDP/CTP (M00052)
